L-arginine biosynthesis in Oceanispirochaeta crateris

Class: Amino-acid biosynthesis. Proteins placed by automatic annotation (unreviewed entries).

Sub-pathway: N(2)-acetyl-L-ornithine from L-glutamate
Step 1 of 4: amino-acid N-acetyltransferase (EC 2.3.1.1). Genes: EXM22_12990 (A0A5C1QNQ9)
  L-glutamate + acetyl-CoA = N-acetyl-L-glutamate + CoA + H(+) [RHEA:24292]
Step 1 of 4: amino-acid N-acetyltransferase (EC 2.3.1.1); glutamate N-acetyltransferase (EC 2.3.1.35). Genes: argJ (EXM22_13170, A0A5C1QL53)
  L-glutamate + acetyl-CoA = N-acetyl-L-glutamate + CoA + H(+) [RHEA:24292]
  N(2)-acetyl-L-ornithine + L-glutamate = N-acetyl-L-glutamate + L-ornithine [RHEA:15349]
Step 3 of 4: N-acetyl-gamma-glutamyl-phosphate reductase (EC 1.2.1.38). Genes: argC (EXM22_05210, A0A5C1QLK3)
  N-acetyl-L-glutamate 5-semialdehyde + phosphate + NADP(+) = N-acetyl-L-glutamyl 5-phosphate + NADPH + H(+) [RHEA:21588]

Sub-pathway: carbamoyl phosphate from bicarbonate
Step 1 of 1: carbamoyl-phosphate synthase (glutamine-hydrolyzing) (EC 6.3.5.5). Genes: carA (EXM22_07135, A0A5C1QNM1)
  hydrogencarbonate + L-glutamine + 2 ATP + H2O = carbamoyl phosphate + L-glutamate + 2 ADP + phosphate + 2 H(+) [RHEA:18633]
  L-glutamine + H2O = L-glutamate + NH4(+) [RHEA:15889]

Sub-pathway: L-arginine from L-ornithine and carbamoyl phosphate
Step 2 of 3: argininosuccinate synthase (EC 6.3.4.5). Genes: argG (EXM22_05195, A0A5C1QH11)
  L-citrulline + L-aspartate + ATP = 2-(N(omega)-L-arginino)succinate + AMP + diphosphate + H(+) [RHEA:10932]
Step 3 of 3: argininosuccinate lyase (EC 4.3.2.1). Genes: argH (EXM22_11535, A0A5C1QKC3)
  2-(N(omega)-L-arginino)succinate = fumarate + L-arginine [RHEA:24020]

Not placed at a step:
Other members. Genes: argR (EXM22_05215, A0A5C1QIY0)
